MapMan bin: Cell cycle organisation > organelle division > plastid division > FtsZ ring placement > assembly regulator (PARC6)
Species: Trochodendron aralioides
Database: MapMan bin assignment (PLAZA 5.0)
Identifier: 13.6.1.2.6
Parent bin: Cell cycle organisation > organelle division > plastid division > FtsZ ring placement

Genes assigned to this bin (2):
- TAR371G0897
- TAR629G0163
